A KEGG organism pathway
Organism: Cellulomonas sp. H30R-01 (Prokaryotes > Bacteria > Actinomycetota > Cellulomonas)
Genes are placed on KEGG's reference pathway by orthology. The organism may not use every step.

Reactions
- Cyclohexane-1-carboxylate => trans-4-Hydroxycyclohexanecarboxylate. Cyclohexane-1-carboxylate + 2 Reduced ferredoxin + Oxygen + 2 H+ <=> trans-4-Hydroxycyclohexanecarboxylate + 2 Oxidized ferredoxin + H2O (R13327, EC 1.14.15.40). Catalysed by 3-phenylpropionate/trans-cinnamate dioxygenase ferredoxin reductase component: GXP71_07360, GXP71_10745.
- Catechol => 2-Hydroxymuconate semialdehyde. Catechol + Oxygen <=> 2-Hydroxymuconate semialdehyde (R00816, EC 1.13.11.2). Catalysed by catechol 2,3-dioxygenase: GXP71_08850.
- 3-Oxoadipyl-CoA => Succinyl-CoA + Acetyl-CoA. Succinyl-CoA + Acetyl-CoA <=> CoA + 3-Oxoadipyl-CoA (R00829, EC 2.3.1.16). Catalysed by acetyl-CoA acyltransferase: GXP71_07455.
- 3-Oxopimeloyl-CoA => Glutaryl-CoA. 3-Oxopimeloyl-CoA + CoA <=> Glutaryl-CoA + Acetyl-CoA (R05586, EC 2.3.1.16). Catalysed by acetyl-CoA acyltransferase: GXP71_07455.
- Glutaryl-CoA => Crotonoyl-CoA. Glutaryl-CoA + Electron-transferring flavoprotein <=> Crotonoyl-CoA + Reduced electron-transferring flavoprotein + CO2 (R02488, EC 1.3.8.6). Catalysed by glutaryl-CoA dehydrogenase: GXP71_02805.
- Acetoacetyl-CoA => Acetyl-CoA. 2 Acetyl-CoA <=> CoA + Acetoacetyl-CoA (R00238, EC 2.3.1.16, 2.3.1.9). Catalysed by acetyl-CoA C-acetyltransferase: GXP71_02810, GXP71_03095, GXP71_13180; acetyl-CoA acyltransferase: GXP71_07455.
- 3-Sulfocatechol => 2-Hydroxymuconate. 3-Sulfocatechol + Oxygen + H2O <=> 2-Hydroxymuconate + Sulfite (R07795, EC 1.13.11.2). Catalysed by catechol 2,3-dioxygenase: GXP71_08850.

This pathway is Benzoate degradation - Cellulomonas sp. H30R-01.
KEGG pathway celh00362
Class: Metabolism > Xenobiotics biodegradation and metabolism
